Organism: Chryseolinea soli KIS68-18, genome GCF_003589925.1 (Bacteroidota); 10 of 11 orthologous groups of one pathway present.

- IlvA, Threonine deaminase (COG1171; EC 4.3.1.19): D4L85_RS09475 (WP_119754096.1, 317 aa), D4L85_RS13185 (WP_119754744.1, 417 aa), D4L85_RS17890 (WP_119755581.1, 322 aa)
- IlvB, Acetolactate synthase large subunit (COG0028; EC 2.2.1.6): D4L85_RS13200 (WP_119754747.1, 585 aa)
- IlvH, Acetolactate synthase small subunit (COG0440; EC 2.2.1.6): D4L85_RS13195 (WP_119754746.1, 97 aa)
- IlvC, Ketol-acid reductoisomerase (COG0059; EC 1.1.1.86): D4L85_RS13190 (WP_119754745.1, 356 aa)
- IlvD, Dihydroxyacid dehydratase (COG0129; EC 4.2.1.9): D4L85_RS07075 (WP_119753661.1, 570 aa), D4L85_RS13205 (WP_228450944.1, 560 aa)
- LeuA, Isopropylmalate synthase (COG0119; EC 2.3.3.13): D4L85_RS05815 (WP_119753430.1, 387 aa), D4L85_RS22110 (WP_119756348.1, 512 aa), D4L85_RS28245 (WP_119757452.1, 283 aa)
- LeuC, 3-isopropylmalate dehydratase large subunit (COG0065; EC 4.2.1.33): D4L85_RS05830 (WP_228450786.1, 469 aa)
- LeuD, 3-isopropylmalate dehydratase small subunit (COG0066; EC 4.2.1.33): D4L85_RS05825 (WP_119753432.1, 195 aa)
- IlvE, Branched-chain amino acid aminotransferase (COG0115; EC 2.6.1.42): D4L85_RS03805 (WP_119753066.1, 198 aa), D4L85_RS04090 (WP_119753119.1, 301 aa), D4L85_RS04470 (WP_119753186.1, 354 aa), D4L85_RS05865 (WP_119753439.1, 360 aa), D4L85_RS13210 (WP_073133401.1, 295 aa), D4L85_RS33530 (WP_119758460.1, 288 aa)
- AspB, Alanine aminotransferase (COG0436; EC 2.6.1.2): D4L85_RS09850 (WP_119754156.1, 380 aa), D4L85_RS10700 (WP_119754309.1, 399 aa), D4L85_RS12720 (WP_119754660.1, 399 aa), D4L85_RS13250 (WP_119754754.1, 439 aa)
Not found in this genome: TyrB (COG1448)

Pathway or system: Isoleucine, leucine, valine biosynthesis.
